Organism: Photorhabdus khanii NC19. Proteins placed by automatic annotation (unreviewed entries).

Sub-pathway: 7,8-dihydroneopterin triphosphate from GTP
Step 1 of 1: GTP cyclohydrolase I (EC 3.5.4.16). Genes: folE (PTE_04630, W3V2P2)
  GTP + H2O = 7,8-dihydroneopterin 3'-triphosphate + formate + H(+) [RHEA:17473]

Pathway: 7,8-dihydroneopterin triphosphate biosynthesis (cofactor biosynthesis) in Photorhabdus khanii NC19.
